Sulfur relay system - Neisseria zalophi
KEGG pathway nzl04122
Organism: Neisseria zalophi (Prokaryotes > Bacteria > Betaproteobacteria > Neisseria)
Genes are placed on KEGG's reference pathway by orthology. The organism may not use every step.
Only part of this genome's gene assignments is listed here.
Class: Genetic Information Processing > Folding, sorting and degradation

Interactions and regulation (reference wiring, genes placed by orthology):
  iscS activates D0T92_11005 [moeB].

Genes:
  mnmA (D0T92_05735): tRNA 2-thiouridine(34) synthase MnmA [K00566; EC 2.8.1.13]
  thiS (D0T92_02460): sulfur carrier protein [K03154]
  D0T92_07825: molybdenum cofactor biosynthesis protein MoaE [K03635; EC 2.8.1.12]
  moaC (D0T92_11010): cyclic pyranopterin monophosphate synthase MoaC [K03637; EC 4.6.1.17]
  moaA (D0T92_03550): GTP 3',8-cyclase MoaA [K03639; EC 4.1.99.22]
  D0T92_04785: molybdopterin adenylyltransferase [K03831; EC 2.7.7.75]
  iscS (D0T92_09905): IscS subfamily cysteine desulfurase [K04487; EC 2.8.1.7]
  D0T92_11005: HesA/MoeB/ThiF family protein [K21029; EC 2.7.7.80]
